Peinf101Scf00500g03003 targets (part 2 of 2)
Petunia inflata, PlantRegMap

Method: promoter scan with the factor's binding motif, no further support

Genes with the motif in their promoter, continued:
Peinf101Scf01320g06007, Peinf101Scf01021g07007, Peinf101Scf00564g13003, Peinf101Scf05966g00006, Peinf101Scf00264g05023, Peinf101Scf01482g13030, Peinf101Scf00262g00021, Peinf101Scf00747g02035, Peinf101Scf00782g13022, Peinf101Scf00255g10028, Peinf101Scf00149g00010, Peinf101Scf00170g06028, Peinf101Scf00336g04014, Peinf101Scf00104g01005, Peinf101Scf01110g01003, Peinf101Scf02695g01023, Peinf101Scf02717g00005, Peinf101Scf00400g07017, Peinf101Scf02713g00002, Peinf101Scf02558t00001, Peinf101Scf01689g00011, Peinf101Scf01734g06041, Peinf101Scf00434g00017, Peinf101Scf01317g00003, Peinf101Scf00049g07033,
Peinf101Scf00191g09010, Peinf101Scf00957g02034, Peinf101Scf01498g00014, Peinf101Scf00382g00014, Peinf101Scf00255t06021, Peinf101Scf00001g15019, Peinf101Scf00921g00007, Peinf101Scf02757g03042, Peinf101Scf01178g00013, Peinf101Scf00255t06008, Peinf101Scf00661g00018, Peinf101Scf00152g01009, Peinf101Scf00125g12026, Peinf101Scf01317g06023, Peinf101Scf00364g02001, Peinf101Scf00387g01005, Peinf101Scf00532g00007, Peinf101Scf09366g00004, Peinf101Scf01794g03021, Peinf101Scf01533g01031, Peinf101Scf01032g03029, Peinf101Scf01533g00014, Peinf101Scf01236g01007, Peinf101Scf01063g03016, Peinf101Scf01537g01033,
Peinf101Scf00634g10018, Peinf101Scf00120g03023, Peinf101Scf01482g09024, Peinf101Scf00255t06020, Peinf101Scf00226g32008, Peinf101Scf00670g09022, Peinf101Scf02073g02015, Peinf101Scf00023g03008, Peinf101Scf01889g12026, Peinf101Scf00204g04003, Peinf101Scf00835g05011, Peinf101Scf01632g07009, Peinf101Scf00650g28036, Peinf101Scf00347g04020, Peinf101Scf00650g11045, Peinf101Scf01533g05071, Peinf101Scf00753g16023, Peinf101Scf02985g00014, Peinf101Scf00793g09015, Peinf101Scf08529g00006, Peinf101Scf03284g00020, Peinf101Scf00623g04003, Peinf101Scf01161g01017, Peinf101Scf00445g14011, Peinf101Scf00100g05004,
Peinf101Scf01029g00009, Peinf101Scf00536g01002, Peinf101Scf02757g03043, Peinf101Scf00822g03001, Peinf101Scf00596g01004, Peinf101Scf00906g00015, Peinf101Scf00337g07021, Peinf101Scf00962g21024, Peinf101Scf00743g03019, Peinf101Scf00140g24013, Peinf101Scf00938g03009, Peinf101Scf01294g04017, Peinf101Scf00576g06025, Peinf101Scf00914g07051, Peinf101Scf01174g02004, Peinf101Scf00665g14023, Peinf101Scf00351t01001, Peinf101Scf00076g05027, Peinf101Scf00630g02017, Peinf101Scf01178g02023, Peinf101Scf01933g04003, Peinf101Scf00078g00021, Peinf101Scf01509g00001, Peinf101Scf00345g06009, Peinf101Scf01533g04030,
Peinf101Scf01202g00006, Peinf101Scf00475g10017, Peinf101Scf02194g01016, Peinf101Scf00576g04012, Peinf101Scf02312g02023, Peinf101Scf06320g00001, Peinf101Scf00872g15038, Peinf101Scf02085g00006, Peinf101Ctg13651743g00001, Peinf101Scf00252g09023, Peinf101Scf03649g00003, Peinf101Scf05738g00025, Peinf101Scf00514g09018, Peinf101Scf01034g03013, Peinf101Scf01203t10001, Peinf101Scf02027g00014, Peinf101Scf01201g05008, Peinf101Scf01180g00002, Peinf101Scf00465g01003, Peinf101Scf02312g02018, Peinf101Scf00073g14012, Peinf101Scf00661g02040, Peinf101Scf00219g02008, Peinf101Scf01143g00014, Peinf101Scf00230t05001,
Peinf101Scf01969g02038, Peinf101Scf00835g02011, Peinf101Scf00536g00008, Peinf101Scf02141g00028, Peinf101Scf00193g04001, Peinf101Scf00475g21007, Peinf101Scf00515g18013, Peinf101Scf01164g08001, Peinf101Scf00840g00013, Peinf101Scf00289g15001, Peinf101Scf01267g05018, Peinf101Scf00832t04001, Peinf101Scf00549g00013, Peinf101Scf01775g10003, Peinf101Scf00520g03004, Peinf101Scf01482g14011, Peinf101Scf00728g04010, Peinf101Scf00265g03022, Peinf101Scf01790g01024, Peinf101Scf00614g03024, Peinf101Scf14431g00001, Peinf101Scf02706g03011, Peinf101Scf00146t18001, Peinf101Scf01203g13024, Peinf101Scf00461g02026,
Peinf101Scf02712g02029, Peinf101Scf00793g04023, Peinf101Scf02160g02002, Peinf101Scf00584g01009, Peinf101Scf01099t02001, Peinf101Scf02496g00046, Peinf101Scf00732g00016, Peinf101Scf00962g26058, Peinf101Scf00229g15013, Peinf101Scf01528g02020, Peinf101Scf00211g01004, Peinf101Scf00160g01009, Peinf101Scf00713g13018, Peinf101Scf01278t05001, Peinf101Scf00471g04019, Peinf101Scf00713g03004, Peinf101Scf03205g00010, Peinf101Scf01199g00005, Peinf101Scf07337g00004, Peinf101Scf03752g00025, Peinf101Scf00173g01007, Peinf101Scf02621g01031, Peinf101Scf00261g09013, Peinf101Scf01673g05013, Peinf101Scf02326g02034,
Peinf101Scf00066g02050, Peinf101Scf00094g04004, Peinf101Scf00674g08005, Peinf101Scf01533g05082, Peinf101Scf00091g29011, Peinf101Scf00594g07011, Peinf101Scf00527g04002, Peinf101Scf00590g43014, Peinf101Scf00193g18012, Peinf101Scf00236g26017, Peinf101Scf00753g14019, Peinf101Scf00207t00001, Peinf101Scf00441g03026, Peinf101Scf01432g01015, Peinf101Scf03522g00011, Peinf101Scf00694g04002, Peinf101Scf00091t16001, Peinf101Scf00784g06015, Peinf101Scf02008g05056, Peinf101Scf00579g01024, Peinf101Scf00357g06030, Peinf101Scf00276g01017, Peinf101Scf00261g15016, Peinf101Scf02089g01033, Peinf101Scf00001g07013,
Peinf101Scf00125g11016, Peinf101Scf00217g05011, Peinf101Scf03069g02003, Peinf101Scf00909g01011, Peinf101Scf06501g00008, Peinf101Scf00120g00012, Peinf101Scf01367g00013, Peinf101Scf01267g01038, Peinf101Scf02395g03026, Peinf101Scf00939g00006, Peinf101Scf09533g00004, Peinf101Scf04351g00017, Peinf101Scf09368g00001, Peinf101Scf00653g06004, Peinf101Scf00835g10005, Peinf101Scf00423g01001, Peinf101Scf00782g17022, Peinf101Scf00586g06011, Peinf101Scf02537g00028, Peinf101Scf00731g00004, Peinf101Scf00506g06031, Peinf101Scf00789g09008, Peinf101Scf00601g01016, Peinf101Scf00197g29026, Peinf101Scf02318g10009,
Peinf101Scf00068g04016, Peinf101Scf00500g08022, Peinf101Scf00043g04024, Peinf101Ctg13646563g00003, Peinf101Scf00498g02010, Peinf101Scf00500g07033, Peinf101Ctg13340804g00001, Peinf101Scf00255t06025, Peinf101Scf01786g05031, Peinf101Scf00255t06014, Peinf101Scf00362g09015, Peinf101Scf01380g05001, Peinf101Scf00064g03006, Peinf101Scf01436g05017, Peinf101Scf03382g00056, Peinf101Scf02272g00044, Peinf101Scf00318g07020, Peinf101Scf00926t05001, Peinf101Scf00015g02020, Peinf101Scf01576g00001, Peinf101Scf00689g00015, Peinf101Scf02109g00018, Peinf101Scf00178g03010, Peinf101Scf00633g07022, Peinf101Scf01553g04012,
Peinf101Scf01468g00039, Peinf101Scf00265g01036, Peinf101Scf01853g03005, Peinf101Scf09549g00003, Peinf101Scf00152g00010, Peinf101Scf00174t08001, Peinf101Scf04549g00005, Peinf101Scf02587g01019, Peinf101Scf00439g07008, Peinf101Scf04017g01051, Peinf101Scf00962g23006, Peinf101Scf01844g01019, Peinf101Scf00255t06010, Peinf101Scf05827g00008, Peinf101Scf00149g05037, Peinf101Scf00236g16017, Peinf101Scf00101g01004, Peinf101Scf00633g03022, Peinf101Scf08518g00010, Peinf101Scf00073g18006, Peinf101Scf00384g05018, Peinf101Scf01889g15044, Peinf101Scf00889g14045, Peinf101Scf00986g00010, Peinf101Scf01666g01019,
Peinf101Scf01737g01002, Peinf101Scf00962g17012, Peinf101Scf01892g00004, Peinf101Scf02757g03055, Peinf101Scf01186g07037, Peinf101Scf02008g03022, Peinf101Scf01393g02017, Peinf101Scf00777g03038, Peinf101Scf02501g01021, Peinf101Scf00650g13037, Peinf101Scf04893g00002, Peinf101Scf03371g00011, Peinf101Scf01265g01001, Peinf101Scf00655g07015, Peinf101Scf00223g04012, Peinf101Scf06610g00027, Peinf101Scf00070g15011, Peinf101Scf01044g06075, Peinf101Scf00339g03023, Peinf101Scf02092g02029, Peinf101Scf02332g00021, Peinf101Scf02016g05006, Peinf101Scf00303g10004, Peinf101Scf04403g00030, Peinf101Scf00019g01031,
Peinf101Scf00969g02024, Peinf101Scf00278g00011, Peinf101Scf00734g00017, Peinf101Scf00255t06012, Peinf101Scf00478g10012, Peinf101Scf01369g00009, Peinf101Scf00359t09001, Peinf101Scf06792g00004, Peinf101Scf00063g02001, Peinf101Scf01349g09021, Peinf101Scf19117g00004, Peinf101Scf16044g00001, Peinf101Scf01164g09017, Peinf101Scf01633g10040, Peinf101Scf01633g01039, Peinf101Scf02613g00005, Peinf101Scf00085g39002, Peinf101Scf00782g10046, Peinf101Scf03303g00009, Peinf101Scf01570g00027, Peinf101Scf00418g00009, Peinf101Scf00506g04003, Peinf101Scf05325g00004, Peinf101Scf01063g14034, Peinf101Scf00901g06001,
Peinf101Scf00959g03008, Peinf101Scf00652g10017, Peinf101Scf00906g09003, Peinf101Scf01317g12069, Peinf101Scf01889g07051, Peinf101Scf03051g01016, Peinf101Ctg13560756g00001, Peinf101Scf00159g10010, Peinf101Scf01804g00024, Peinf101Scf00782g12024, Peinf101Scf00228g01011, Peinf101Scf00019g21024, Peinf101Scf02008g05057, Peinf101Scf04017g00042, Peinf101Scf00962g22046, Peinf101Scf00078g05025, Peinf101Scf03679g01028, Peinf101Scf02137g00058, Peinf101Scf01044g06070, Peinf101Scf01077g20036, Peinf101Scf00610g12009, Peinf101Scf01401g01037, Peinf101Scf00149g05038, Peinf101Scf00682g01030, Peinf101Scf03005g01028,
Peinf101Scf01836g10001, Peinf101Scf00362g06003, Peinf101Scf00373g21023, Peinf101Scf02550g00010, Peinf101Scf00587g00010, Peinf101Scf00258g04021, Peinf101Scf00902g01028, Peinf101Scf02008g05002, Peinf101Scf01061g05016, Peinf101Scf00317g01026, Peinf101Scf01175g06020, Peinf101Scf00621g00017, Peinf101Scf00190g04017, Peinf101Scf00439g02017, Peinf101Scf00087g10015, Peinf101Scf00782g14007, Peinf101Scf00498g04008, Peinf101Scf00911g05013, Peinf101Scf03182g00010, Peinf101Scf00443g07004, Peinf101Scf01177g06003, Peinf101Scf01368g08039, Peinf101Scf01886g03013, Peinf101Scf01099g07008, Peinf101Scf00183g01012,
Peinf101Scf00255t09001, Peinf101Scf00061g07060, Peinf101Scf03039t06001, Peinf101Scf01164g01019, Peinf101Scf01326g04019, Peinf101Scf01380g08058, Peinf101Scf00262g05017, Peinf101Scf01043g01015, Peinf101Scf01468g09048, Peinf101Scf00914g05023, Peinf101Scf04926g00024, Peinf101Scf02030g03016, Peinf101Scf00318g14007, Peinf101Scf00094g02005, Peinf101Scf00954g04004, Peinf101Scf00255t06015, Peinf101Scf01267g01035, Peinf101Scf00146g12029, Peinf101Scf01349g01010, Peinf101Scf00558g03019, Peinf101Scf01166g07043, Peinf101Scf00936g05005, Peinf101Scf09139t00001, Peinf101Scf02631g05031, Peinf101Scf04571g00016,
Peinf101Scf00928g14004, Peinf101Scf00978g04017, Peinf101Scf03596g00023, Peinf101Scf00446g00029, Peinf101Scf00427g14004, Peinf101Scf00358g00017, Peinf101Scf00122g00018, Peinf101Scf01468g04055, Peinf101Scf01057g06016, Peinf101Scf00413g09019, Peinf101Scf00457g07001, Peinf101Scf01368g05001, Peinf101Scf00255t06022, Peinf101Scf01003g01009, Peinf101Scf00501t03001, Peinf101Scf06167g00001, Peinf101Scf00200g15015, Peinf101Scf01734g04036, Peinf101Scf01726g01009, Peinf101Scf00835g03002, Peinf101Scf00019g22027, Peinf101Scf03659g00001, Peinf101Scf00692g22019, Peinf101Scf00434g00018, Peinf101Scf00962g13021,
Peinf101Scf00680g07027, Peinf101Scf00997g09002, Peinf101Scf00256g06013, Peinf101Scf00791g08028, Peinf101Scf00255t06011, Peinf101Scf00872g07009, Peinf101Scf00575g03002, Peinf101Scf00620g05008, Peinf101Scf00445g01025, Peinf101Scf04103g00077, Peinf101Scf00205g07015, Peinf101Scf02972g00002, Peinf101Scf02062g00040, Peinf101Scf00255t06016, Peinf101Scf00276g02030, Peinf101Scf00974g02015, Peinf101Scf02132g00010, Peinf101Scf01271g03042, Peinf101Scf00441g06024, Peinf101Scf00723g07001, Peinf101Scf00551g01021, Peinf101Scf00392g01021, Peinf101Scf01822g04005, Peinf101Scf03738g00005, Peinf101Scf00239g04023,
Peinf101Scf01652g00021, Peinf101Scf00797g12004, Peinf101Scf19161g00004, Peinf101Scf00872g15033, Peinf101Scf01262g06018, Peinf101Scf02030g04010, Peinf101Scf00146g01020, Peinf101Scf00066g02052, Peinf101Scf03171g02003, Peinf101Scf00062g06001, Peinf101Scf00889g11040, Peinf101Scf01254g07002, Peinf101Scf00015g09022, Peinf101Scf00887g05031, Peinf101Scf01605g00014, Peinf101Scf00140g29010, Peinf101Scf01024g05012, Peinf101Scf00889g12034, Peinf101Scf00035g31008, Peinf101Scf00049g05019, Peinf101Scf00801g01021, Peinf101Scf01073g01006, Peinf101Scf00478g12012, Peinf101Scf01775g01022, Peinf101Scf00622g02009,
Peinf101Scf00073g18019, Peinf101Scf00506g18001, Peinf101Scf01142g06023, Peinf101Scf00870g01012, Peinf101Scf00444g03007, Peinf101Scf00073g12021, Peinf101Scf01482g06033, Peinf101Scf00811g00047, Peinf101Scf00497g01011, Peinf101Scf01110g00010, Peinf101Scf00883g04007, Peinf101Scf01271g08024, Peinf101Scf02668g00001, Peinf101Scf01738g04004, Peinf101Scf00678g03010, Peinf101Scf00295g00025, Peinf101Scf00665t02003, Peinf101Scf02105g00008, Peinf101Scf00208g01016, Peinf101Scf01265g01016, Peinf101Scf00318g06006, Peinf101Scf00418g09016, Peinf101Scf01182g02026, Peinf101Scf00985g06014, Peinf101Scf01920g00011,
Peinf101Scf01218g01016, Peinf101Scf00408g00021, Peinf101Scf00022g02022, Peinf101Scf00191g35001, Peinf101Scf02425g00011, Peinf101Scf09657g00002, Peinf101Scf01533g05013, Peinf101Scf00073g08037, Peinf101Scf09208g00009, Peinf101Scf00782g10004, Peinf101Scf01117g08005, Peinf101Scf00601g04011, Peinf101Scf00650g20036, Peinf101Scf01216g04011, Peinf101Scf00154g01027, Peinf101Scf00791g00026, Peinf101Scf02758g00013, Peinf101Scf00101g05006, Peinf101Scf00073g04005, Peinf101Scf01452g05009, Peinf101Scf01368g00009, Peinf101Scf00756g00011, Peinf101Scf00762g10008, Peinf101Scf00499g00023, Peinf101Scf01227g00005,
Peinf101Scf02685g01032, Peinf101Scf01889g12007, Peinf101Scf00889g09017, Peinf101Scf00145t15001, Peinf101Scf03679g03029, Peinf101Scf01830g00013, Peinf101Scf00416g04019, Peinf101Scf00889g17017, Peinf101Scf00534g03017, Peinf101Scf04328g00021, Peinf101Scf02757g02037, Peinf101Ctg13534966g00004, Peinf101Scf00650g11046, Peinf101Scf01783g00005, Peinf101Scf01077g01018, Peinf101Scf00677g12022, Peinf101Scf00172g05003, Peinf101Scf03964g00003, Peinf101Scf00809g02025, Peinf101Scf00082g10014, Peinf101Scf00073g08038, Peinf101Scf00372g04002, Peinf101Scf00691g00007, Peinf101Scf00381t06001, Peinf101Scf00413g10002,
Peinf101Scf01154g01011, Peinf101Scf02318g01045, Peinf101Scf00122g05028, Peinf101Scf00520g00001, Peinf101Scf01365g02021, Peinf101Scf00088g03009, Peinf101Scf03344g00007, Peinf101Scf00372g01009, Peinf101Scf02263g04006, Peinf101Scf10568g00010, Peinf101Scf05363g00068, Peinf101Scf00661g05050, Peinf101Scf00403g02010, Peinf101Scf00208g00001, Peinf101Scf01402g03041, Peinf101Scf00774g02017, Peinf101Scf00361g09027, Peinf101Scf00516g01003, Peinf101Scf01234g02023, Peinf101Scf00373g26010, Peinf101Scf00980g00012, Peinf101Scf00395g06073, Peinf101Scf00120g06013, Peinf101Scf03710g00005, Peinf101Scf00229g00019,
Peinf101Scf01964g01043, Peinf101Scf01315g00018, Peinf101Ctg13445576t00001, Peinf101Scf00145g21009, Peinf101Scf00321g04001, Peinf101Scf01533g05052, Peinf101Scf01187g01015, Peinf101Scf00616g00015, Peinf101Scf00034g03005, Peinf101Scf00363g01014, Peinf101Scf00458g01002, Peinf101Scf00692g13009, Peinf101Scf01142g05036, Peinf101Scf00540g01014, Peinf101Scf03042g00005, Peinf101Scf02877g01039, Peinf101Scf00650g22052, Peinf101Scf00231g03019, Peinf101Scf01281g01001, Peinf101Scf00120g08017, Peinf101Scf01468g08056, Peinf101Scf00055g02030, Peinf101Scf00019g08032, Peinf101Scf20155t00002, Peinf101Scf01468g03042,
Peinf101Scf00889g17014, Peinf101Scf01461g00016, Peinf101Scf01687g00008, Peinf101Scf01136g05008, Peinf101Scf00734g08009, Peinf101Scf01136t05001, Peinf101Scf01006g00006, Peinf101Scf00665g17027, Peinf101Scf00791t10001, Peinf101Scf03452g00017, Peinf101Scf00408g11025, Peinf101Scf01294g06037, Peinf101Scf01556g09007, Peinf101Scf00038g18006, Peinf101Scf00013g06017, Peinf101Scf01556g02022, Peinf101Scf00145g05002, Peinf101Scf01063g09005, Peinf101Scf01055g04002, Peinf101Scf00255t06031, Peinf101Scf00797g01011, Peinf101Scf00507t15001, Peinf101Scf00234g01006, Peinf101Scf00073g11032, Peinf101Scf01878g05024,
Peinf101Scf00345g02006, Peinf101Scf00041g05023, Peinf101Scf01294g05042, Peinf101Scf01611g03016, Peinf101Scf02148g01013, Peinf101Scf00791g01030, Peinf101Scf01392g01011, Peinf101Scf01648g06018, Peinf101Scf00857g02022, Peinf101Scf01203g14012, Peinf101Scf01482g05046, Peinf101Scf00590g08007, Peinf101Scf00898g02009, Peinf101Scf00001g06025, Peinf101Scf01329g01002, Peinf101Scf00197g06004, Peinf101Scf01129g03033, Peinf101Scf00889g11011, Peinf101Scf08693g00024, Peinf101Scf01154g02025, Peinf101Scf01142g05062, Peinf101Scf02543g01012, Peinf101Scf01126g02024, Peinf101Scf00137g01019, Peinf101Scf04462g00008,
Peinf101Scf02246g00022, Peinf101Scf01035g01040, Peinf101Scf00055g03016, Peinf101Scf00321g00024, Peinf101Scf00909g08007, Peinf101Scf00049g08025, Peinf101Scf00476g08015, Peinf101Scf00926g01020, Peinf101Scf00102g26013, Peinf101Scf00082g10015, Peinf101Scf00222g02025, Peinf101Scf02190g00001, Peinf101Scf02602g02049, Peinf101Scf00719g01006, Peinf101Scf00736g25015, Peinf101Ctg13806756g00006, Peinf101Scf01601g00020, Peinf101Scf00236g02010, Peinf101Scf01730g00040, Peinf101Scf02194g02006, Peinf101Scf01482g10004, Peinf101Scf00661g01031, Peinf101Scf00146g18041, Peinf101Scf00487g17003, Peinf101Scf00421g24011,
Peinf101Scf00641g02006, Peinf101Scf00650g23050, Peinf101Scf02701g02009, Peinf101Scf02757g02027, Peinf101Scf00468g02024, Peinf101Scf00123g02009, Peinf101Scf02631g05035, Peinf101Scf02008g04016, Peinf101Scf00076g05002, Peinf101Scf01044g02043, Peinf101Scf00586g05004, Peinf101Scf00737g00009, Peinf101Scf00295g00027, Peinf101Scf01163g03022, Peinf101Scf00244g12010, Peinf101Scf04269g00024, Peinf101Scf00625g10006, Peinf101Scf02596g00035, Peinf101Scf00318g07022, Peinf101Scf01142g06038, Peinf101Scf00962g11018, Peinf101Scf06002g00030, Peinf101Scf01077g13025, Peinf101Scf01348g07017, Peinf101Scf01775g06028,
Peinf101Scf00576g02019, Peinf101Scf00373g22015, Peinf101Scf04006g00013, Peinf101Scf00318g13014, Peinf101Scf00590g07006, Peinf101Scf00736g25016, Peinf101Scf03058g00016, Peinf101Scf01077g00019, Peinf101Scf00655g11002, Peinf101Scf01452g16036, Peinf101Scf00318g15020, Peinf101Scf00267g06024, Peinf101Scf00370g03013, Peinf101Scf00255t06028, Peinf101Scf00168t02001, Peinf101Scf00384g07016, Peinf101Scf04736g01040, Peinf101Scf03754g01002, Peinf101Scf00442g04017, Peinf101Scf05568g00009, Peinf101Scf00982g02008, Peinf101Scf00435g13018, Peinf101Scf00019g03019, Peinf101Scf01155g03006, Peinf101Scf00805g06019,
Peinf101Scf01292g00018, Peinf101Scf00664g10005, Peinf101Scf01775g04036, Peinf101Scf00932g01003, Peinf101Scf00645g10016, Peinf101Scf00405t12001, Peinf101Scf01063g12012, Peinf101Scf01329g04013, Peinf101Scf00255g02031, Peinf101Scf01556g00025, Peinf101Scf00423g06015, Peinf101Scf00145g23014, Peinf101Scf01199g11003, Peinf101Scf01611g03015, Peinf101Scf01294g02068, Peinf101Scf01632g03028, Peinf101Scf01019g00008, Peinf101Scf03679g00016, Peinf101Scf05577g00048, Peinf101Scf04171g00017, Peinf101Scf04403g03091, Peinf101Scf02876g00048, Peinf101Scf00303g16003, Peinf101Scf00604g02017, Peinf101Scf01933g01025,
Peinf101Scf02395g02057, Peinf101Scf00267g07032, Peinf101Scf00120g07007, Peinf101Scf00674g08004, Peinf101Scf01724g05019, Peinf101Scf00928g09012, Peinf101Scf00199g08007, Peinf101Scf01482g15032, Peinf101Scf01186g04023, Peinf101Scf00969g03024, Peinf101Scf00778g05010, Peinf101Scf07333g00010, Peinf101Scf02108g00003, Peinf101Scf00735g04009, Peinf101Scf01341g00002, Peinf101Scf00017g00013, Peinf101Scf00013g09016, Peinf101Scf02339g03015, Peinf101Scf01156g00003, Peinf101Scf00234g04003, Peinf101Scf00071g21008, Peinf101Scf00601g00010, Peinf101Scf00564g05001, Peinf101Scf00288g10002, Peinf101Scf00754g03032,
Peinf101Scf01933g05012, Peinf101Scf02920g01027, Peinf101Scf00947g08016, Peinf101Scf00791g00037, Peinf101Scf01040g00001, Peinf101Scf00614g00012, Peinf101Scf00067g01014, Peinf101Scf01642g02023, Peinf101Scf03097g00035, Peinf101Scf00423g11009, Peinf101Scf00702g08020, Peinf101Scf00269g00004, Peinf101Scf00598g00035, Peinf101Scf00249g06021, Peinf101Scf00962g04037, Peinf101Scf00471g15011, Peinf101Scf02714g00032, Peinf101Scf00041g10009, Peinf101Scf04653g00001, Peinf101Scf00356g00021, Peinf101Scf12511g00008, Peinf101Scf01850g00018, Peinf101Scf01666g00001, Peinf101Scf00066g02011, Peinf101Scf01794g06021,
Peinf101Scf00514g15003, Peinf101Scf00111g00044, Peinf101Scf01602g04034, Peinf101Scf00064g06001, Peinf101Scf16857g00001, Peinf101Scf00218g01007, Peinf101Scf00652g10019, Peinf101Scf00255g09006, Peinf101Scf00421t21002, Peinf101Scf00837g08016, Peinf101Scf01595g09009, Peinf101Scf00295t00001, Peinf101Scf02365g00016, Peinf101Scf00191g28013, Peinf101Ctg13817235g00004, Peinf101Scf01069g00022, Peinf101Scf01189g04046, Peinf101Scf01365g00002, Peinf101Scf01365g00001, Peinf101Scf01801g00015, Peinf101Scf00295g01007, Peinf101Scf04403g03085, Peinf101Scf01458g00027, Peinf101Scf00392g01018, Peinf101Scf03510g01020,
Peinf101Scf00151g10020, Peinf101Scf00408g04017, Peinf101Scf00682g01057, Peinf101Scf00614g01016, Peinf101Scf01482g02041, Peinf101Scf01889g06037, Peinf101Scf00055g08022, Peinf101Scf00022g04034, Peinf101Scf00598g00044, Peinf101Scf00497g03003, Peinf101Scf01889g05037, Peinf101Scf01186g05018, Peinf101Scf00216g00011, Peinf101Scf00148g00014, Peinf101Scf00444g13001, Peinf101Scf00384g08035, Peinf101Scf00643g03010, Peinf101Scf00558g10019, Peinf101Scf02896g01031, Peinf101Scf01452g07016, Peinf101Scf00545g06015, Peinf101Scf01514g00016, Peinf101Ctg12115307t00001, Peinf101Scf01279g02010, Peinf101Scf00237g05007,
Peinf101Scf01147g00018, Peinf101Scf01938g03008, Peinf101Scf00255t06026, Peinf101Scf00926g08031, Peinf101Scf00661g02041, Peinf101Scf01126g02029, Peinf101Scf00571g24005, Peinf101Scf01777g01016, Peinf101Scf01767g01041, Peinf101Scf06002g00004, Peinf101Scf00408g09011, Peinf101Scf01021g02001, Peinf101Scf00961g03019, Peinf101Scf00371g03013, Peinf101Scf00873g00019, Peinf101Scf00133g09022, Peinf101Scf00255t06001, Peinf101Scf01317g03001, Peinf101Scf00526g05002, Peinf101Scf02793g00023, Peinf101Scf01026g04005, Peinf101Scf00259g03016, Peinf101Scf06540g00007, Peinf101Scf00035g41003, Peinf101Scf00633g01023,
Peinf101Scf00244g00019, Peinf101Scf04403g00024, Peinf101Scf00392g01004, Peinf101Scf00418g03016, Peinf101Scf02317g00039, Peinf101Scf00567g02037, Peinf101Scf00655g15010, Peinf101Ctg13824208g00009, Peinf101Scf00707g00005, Peinf101Scf00255g03029, Peinf101Scf01142g07029, Peinf101Scf01494g00010, Peinf101Scf00413g09005, Peinf101Scf01666g04013, Peinf101Scf00546g01011, Peinf101Scf01436g10023, Peinf101Scf01556g09036, Peinf101Scf00719g04004, Peinf101Ctg13262404g00001, Peinf101Scf09523g00007, Peinf101Scf00446g00022, Peinf101Scf00564g03026, Peinf101Scf00227g01011, Peinf101Scf03993g01022, Peinf101Scf01889g08022,
Peinf101Scf00439g04013, Peinf101Scf00295g07023, Peinf101Scf00035g08004, Peinf101Scf00218t02001, Peinf101Ctg13569784t00001, Peinf101Scf00175g05008, Peinf101Scf01553g02015, Peinf101Scf01082g00020, Peinf101Scf01447g01013, Peinf101Scf00590g44006, Peinf101Scf00650g25039, Peinf101Scf00259g03019, Peinf101Scf01850g01002, Peinf101Scf00102g33002, Peinf101Scf00267g05024, Peinf101Scf00930g04004, Peinf101Scf01044g02050, Peinf101Scf01775g03024, Peinf101Scf00255t06030, Peinf101Scf01775g04023, Peinf101Scf01046g00004, Peinf101Scf00264g01001, Peinf101Scf00969g01025, Peinf101Scf00470g05028, Peinf101Scf00015g12017,
Peinf101Scf00650g07003, Peinf101Scf00413t00001, Peinf101Scf02361g01033, Peinf101Scf00373g18017, Peinf101Scf04403g03078, Peinf101Scf01484g00014, Peinf101Scf08521g00009, Peinf101Scf00073g06023, Peinf101Scf02382g02043, Peinf101Scf04907g00005, Peinf101Scf00872g15037, Peinf101Scf00445g19002, Peinf101Scf00160g03004, Peinf101Scf00244g03020, Peinf101Scf00176g05011, Peinf101Scf00839g02017, Peinf101Scf00962g23034, Peinf101Scf00100g10007, Peinf101Scf03448g00002, Peinf101Scf02085g03002, Peinf101Scf01294g02004, Peinf101Scf00304g25007, Peinf101Scf00791g13046, Peinf101Scf00013g03011, Peinf101Scf00833g01018,
Peinf101Scf00652g13014, Peinf101Scf00255t06023, Peinf101Scf02215g01024, Peinf101Scf00175g14013, Peinf101Scf00232g08004, Peinf101Scf00809g03018, Peinf101Scf01136g08019, Peinf101Scf00968g04023, Peinf101Scf01075g04001, Peinf101Scf00232g09023, Peinf101Scf03954g00023, Peinf101Scf01007g00006, Peinf101Scf00962g01037, Peinf101Scf00146g17037, Peinf101Scf00395g05050, Peinf101Scf02030g08002, Peinf101Scf00714g03016, Peinf101Scf00962t02001, Peinf101Scf05211g00015, Peinf101Scf00232g09024, Peinf101Scf00668g02011, Peinf101Scf01550g01007, Peinf101Scf00214g10009, Peinf101Scf00219g04009, Peinf101Scf00665g09014,
Peinf101Scf00192g10040, Peinf101Scf00395g01021, Peinf101Scf02318g10038, Peinf101Scf00737g12019, Peinf101Scf01118g09010, Peinf101Scf00479g01020, Peinf101Scf00601g01018, Peinf101Scf00569g00010, Peinf101Scf00823g13030, Peinf101Scf01186g02026, Peinf101Scf00001g17029, Peinf101Scf00118g05009, Peinf101Scf01117g10019, Peinf101Scf00500g01029, Peinf101Scf01724g01013, Peinf101Scf01724g05016, Peinf101Scf00781t00001, Peinf101Scf04356g00004, Peinf101Scf01666g02028, Peinf101Scf00267g13001, Peinf101Scf02722g00031, Peinf101Scf01933g05009, Peinf101Scf02107g01017, Peinf101Scf01482g13033, Peinf101Scf01452g13030,
Peinf101Scf00598g00040, Peinf101Scf01889g07027, Peinf101Scf00737g04017, Peinf101Scf00778g07011, Peinf101Scf00614g09030, Peinf101Scf00500g20025, Peinf101Scf02501g01031, Peinf101Scf02312t03002, Peinf101Scf00567g04033, Peinf101Scf00753g01017, Peinf101Scf00482g00024, Peinf101Scf00792g00016, Peinf101Scf09265g00006, Peinf101Scf00049g01008, Peinf101Scf01271g08030, Peinf101Scf01331t02002, Peinf101Scf00101g03017, Peinf101Scf02332g04007
